Organism: Pseudomonas cerasi. Proteins placed by automatic annotation (unreviewed entries).

Member: thymidylate synthase (EC 2.1.1.45). Genes: thyA (PL963_00312, A0A193SI69)
  dUMP + (6R)-5,10-methylene-5,6,7,8-tetrahydrofolate = 7,8-dihydrofolate + dTMP [RHEA:12104]

Pathway: dTTP biosynthesis (pyrimidine metabolism) in Pseudomonas cerasi.
